Organism: Limimaricola cinnabarinus. Proteins placed by automatic annotation (unreviewed entries).

Sub-pathway: xanthine from guanine
Step 1 of 1: guanine deaminase (EC 3.5.4.3). Genes: guaD (CJ301_02875, A0A2G1ML27)
  guanine + H2O + H(+) = xanthine + NH4(+) [RHEA:14665]

Pathway: guanine degradation (purine metabolism) in Limimaricola cinnabarinus.
